Pathway: Nitrogen metabolism - Mastomys coucha (southern multimammate mouse)
KEGG pathway mcoc00910
Organism: Mastomys coucha (southern multimammate mouse) (Eukaryotes > Animals > Mammals > Rodents)
The steps and any description are KEGG's general ones. This genome's genes are matched to them by orthology.
Class: Metabolism > Energy metabolism

## Reactions
Ammonia => Carbamoyl phosphate. 2 ATP + Ammonia + CO2 + H2O <=> 2 ADP + Orthophosphate + Carbamoyl phosphate (R00149, EC 6.3.4.16). Catalysed by carbamoyl-phosphate synthase (ammonia): Cps1 (116089210).
Ammonia => L-Glutamine. ATP + L-Glutamate + Ammonia <=> ADP + Orthophosphate + L-Glutamine (R00253, EC 6.3.1.2). Catalysed by glutamine synthetase: Glul (116101519).
L-Glutamate <=> Ammonia. L-Glutamate + NAD+ + H2O <=> 2-Oxoglutarate + Ammonia + NADH + H+ (R00243, EC 1.4.1.3). Catalysed by glutamate dehydrogenase (NAD(P)+): Glud1 (116085354).
L-Glutamate <=> Ammonia. L-Glutamate + NADP+ + H2O <=> 2-Oxoglutarate + Ammonia + NADPH + H+ (R00248, EC 1.4.1.3). Catalysed by glutamate dehydrogenase (NAD(P)+): Glud1.
CO2 => HCO3-. HCO3- + H+ <=> CO2 + H2O (R10092, EC 4.2.1.1). Catalysed by carbonic anhydrase: Ca7 (116068019), Ca5a (116068157), Ca12 (116072439), 116085676, Ca8 (116088097), Ca14 (116093432), Ca13 (116094953), Ca1 (116094954), Ca3 (116094956), Ca9 (116095897), Ca6 (116097057), Ca5b (116100365); carbonic anhydrase 2: Ca2 (116094960); carbonic anhydrase 4: Ca4 (116077747).
